Phosphatidylethanolamine biosynthesis in Brucella rhizosphaerae

Class: Phospholipid metabolism. Proteins placed by automatic annotation (unreviewed entries).

Sub-pathway: phosphatidylethanolamine from CDP-diacylglycerol
Step 2 of 2: phosphatidylserine decarboxylase (EC 4.1.1.65). Genes: psd (CEV32_2530, A0A256F5M2)
  a 1,2-diacyl-sn-glycero-3-phospho-L-serine + H(+) = a 1,2-diacyl-sn-glycero-3-phosphoethanolamine + CO2 [RHEA:20828]
